Pathway: Teichoic acid biosynthesis - Salmonella bongori NCTC 12419
KEGG pathway sbg00552
Organism: Salmonella bongori NCTC 12419 (Prokaryotes > Bacteria > Enterobacteria > Salmonella)
Genes are placed on KEGG's reference pathway by orthology. The organism may not use every step.
Class: Metabolism > Glycan biosynthesis and metabolism

Teichoic acids (TAs) are a class of cell surface glycopolymers found in the cell wall of Gram-positive bacteria. They are anionic polymers consisting of glycerol phosphate (GroP) or ribitol phosphate (RboP) repeat units linked by phosphodiester bonds. There are two types of teichoic acids: wall teichoic acid (WTA), which is attached to peptidoglycan by a disaccharide linkage unit, and lipoteichoic acid (LTA), which is attached to the plasma membrane by the Glc-DAG anchor. The repat units of both WTA and LTA may further be modified by glycosyl residues and/or D-alanine esters, generating structural variations.

Reactions
di-trans,poly-cis-Undecaprenyl diphosphate => di-trans,poly-cis-Undecaprenyl phosphate. di-trans,poly-cis-Undecaprenyl diphosphate + H2O <=> di-trans,poly-cis-Undecaprenyl phosphate + Orthophosphate (R05627, EC 3.6.1.27). Catalysed by undecaprenyl-diphosphatase: bacA (SBG_2795); undecaprenyl-diphosphatase: ybjG (SBG_0743).
UDP-N-acetyl-D-glucosamine + di-trans,poly-cis-Undecaprenyl phosphate => N-Acetyl-alpha-D-glucosaminyl-diphospho-ditrans,octacis-undecaprenol. UDP-N-acetyl-D-glucosamine + di-trans,poly-cis-Undecaprenyl phosphate <=> N-Acetyl-alpha-D-glucosaminyl-diphospho-ditrans,octacis-undecaprenol + UMP (R12859, EC 2.7.8.33). Catalysed by UDP-GlcNAc:undecaprenyl-phosphate/decaprenyl-phosphate GlcNAc-1-phosphate transferase: rfe (SBG_3461).
